Organism: Pisum sativum
Source: MapMan bin assignment (PLAZA 5.0)

Catalytic component CRD1 (1):
Psat3g082520

Scaffolding component LCAA (1):
Psat5g146440

MapMan bin: Coenzyme metabolism > chlorophyll metabolism > chlorophyll biosynthesis > Mg-protoporphyrin IX monomethylester cyclase complex
Identifier: 7.13.1.3
Parent bin: Coenzyme metabolism > chlorophyll metabolism > chlorophyll biosynthesis
Child terms with annotated genes: Coenzyme metabolism > chlorophyll metabolism > chlorophyll biosynthesis > Mg-protoporphyrin IX monomethylester cyclase complex > catalytic component CRD1 (1); Coenzyme metabolism > chlorophyll metabolism > chlorophyll biosynthesis > Mg-protoporphyrin IX monomethylester cyclase complex > scaffolding component LCAA (1)
